Organism: Acer truncatum
Source: MapMan bin assignment (PLAZA 5.0)

Violaxanthin de-epoxidase (1):
Atru.chr2.1254

Zeaxanthin epoxidase (2):
Atru.chr11.2692, Atru.chr3.325

MapMan bin: Photosynthesis > photophosphorylation > photosystem II > photosynthetic acclimation > non-photochemical quenching (NPQ) > qE/qZ-type quenching > xanthophyll cycle
Identifier: 1.1.1.5.3.1.2
Parent bin: Photosynthesis > photophosphorylation > photosystem II > photosynthetic acclimation > non-photochemical quenching (NPQ) > qE/qZ-type quenching
Child terms with annotated genes: Photosynthesis > photophosphorylation > photosystem II > photosynthetic acclimation > non-photochemical quenching (NPQ) > qE/qZ-type quenching > xanthophyll cycle > violaxanthin de-epoxidase (VDE) (1); Photosynthesis > photophosphorylation > photosystem II > photosynthetic acclimation > non-photochemical quenching (NPQ) > qE/qZ-type quenching > xanthophyll cycle > zeaxanthin epoxidase (ZEP) (2)
